Glutathione metabolism in unclassified Bacteroidales [Alistipes] sp. CAG:435 (metagenomic species pangenome msp_0064)
Subsystem of Gut microbiome atlas model msp_0064, a genome-scale metabolic model of unclassified Bacteroidales [Alistipes] sp. CAG:435 (metagenomic species pangenome msp_0064). It holds 7 reactions.
The model file names no subsystems; reactions are grouped by the subsystem or pathway that their identifiers have in BiGG, VMH, KEGG or MetaCyc, so a group may be only a fragment of its pathway.

- NADP + Isocitrate → NADPH + CO2 + 2-Oxoglutarate in the cytosol. Isocitrate:NADP+ oxidoreductase (decarboxylating) (EC 1.1.1.42), no gene assigned.
- H2O2 + 2 GSH → 2 H2O + Oxidized glutathione in the cytosol. Glutathione:hydrogen-peroxide oxidoreductase (EC 1.11.1.9), no gene assigned.
- H2O + GSH ⇌ L-Glutamate + Cys-Gly in the cytosol. glutathione hydralase (periplasmic) (EC 2.3.2.2, 3.4.11.4), no gene assigned.
- H2O + Cys-Gly ⇌ Glycine + L-Cysteine in the cytosol. membrane alanyl aminopeptidase (EC 3.4.11.2, 3.4.11.1, 3.4.11.23, 3.4.13.3), no gene assigned.
- GSH + L-Amino acid ⇌ Cys-Gly + (5-L-Glutamyl)-L-amino acid in the cytosol. (5-Glutamyl)-peptide:amino-acid 5-glutamyltransferase (EC 2.3.2.2), no gene assigned.
- H2O + 2'-Deoxyribonucleoside diphosphate + Tryparedoxin disulfide → 2 H+ + Ribonucleoside diphosphate + Tryparedoxin in the cytosol. 2'-deoxyribonucleoside-diphosphate:tryparedoxin-disulfide (EC 1.17.4.1), no gene assigned.
- TSH + Ribonucleoside diphosphate → H2O + TSST + 2'-Deoxyribonucleoside diphosphate in the cytosol. 2'-deoxyribonucleoside-diphosphate:trypanothione-disulfide (EC 1.17.4.1), no gene assigned.